Trehalose biosynthesis in Mycetocola zhujimingii

Class: Glycan biosynthesis. Proteins placed by automatic annotation (unreviewed entries).

Member: trehalose-phosphatase (EC 3.1.3.12). Genes: otsB (DF223_03215, A0A2U1THJ4)
  alpha,alpha-trehalose 6-phosphate + H2O = alpha,alpha-trehalose + phosphate [RHEA:23420]
Other members. Genes: treZ (DF223_00090, A0A2U1TFZ2)
